A KEGG organism pathway
Organism: Campylobacter concisus 13826 (Prokaryotes > Bacteria > Campylobacterota > Campylobacter)
The steps and any description are KEGG's general ones. This genome's genes are matched to them by orthology.

Reaction sequence 1
Step 1: Pantothenate => D-4'-Phosphopantothenate. ATP + Pantothenate <=> ADP + D-4'-Phosphopantothenate (R03018, EC 2.7.1.33). Catalysed by type III pantothenate kinase: coaX (CCC13826_0217).
Step 2: D-4'-Phosphopantothenate => (R)-4'-Phosphopantothenoyl-L-cysteine. CTP + D-4'-Phosphopantothenate + L-Cysteine <=> CMP + Diphosphate + (R)-4'-Phosphopantothenoyl-L-cysteine (R04231, EC 6.3.2.5). Catalysed by phosphopantothenoylcysteine decarboxylase / phosphopantothenate---cysteine ligase: dfp (CCC13826_0693).
Step 3: (R)-4'-Phosphopantothenoyl-L-cysteine => Pantetheine 4'-phosphate. (R)-4'-Phosphopantothenoyl-L-cysteine <=> Pantetheine 4'-phosphate + CO2 (R03269, EC 4.1.1.36). Catalysed by phosphopantothenoylcysteine decarboxylase / phosphopantothenate---cysteine ligase: dfp.
Step 4: Pantetheine 4'-phosphate <=> Dephospho-CoA. ATP + Pantetheine 4'-phosphate <=> Diphosphate + Dephospho-CoA (R03035, EC 2.7.7.3). Catalysed by pantetheine-phosphate adenylyltransferase: coaD (CCC13826_1270).
Step 5: Dephospho-CoA => CoA. ATP + Dephospho-CoA <=> ADP + CoA (R00130, EC 2.7.1.24). Catalysed by dephospho-CoA kinase: coaE (CCC13826_1842).

Reaction sequence 2 (genes listed for only part of it)
Step 1: L-Valine <=> 3-Methyl-2-oxobutanoic acid. L-Valine + 2-Oxoglutarate <=> 3-Methyl-2-oxobutanoic acid + L-Glutamate (R01214, EC 2.6.1.42). Catalysed by branched-chain amino acid aminotransferase: ilvE (CCC13826_2109).
Step 2: 3-Methyl-2-oxobutanoic acid => 2-Dehydropantoate. 5,10-Methylenetetrahydrofolate + 3-Methyl-2-oxobutanoic acid + H2O <=> Tetrahydrofolate + 2-Dehydropantoate (R01226, EC 2.1.2.11). Catalysed by 3-methyl-2-oxobutanoate hydroxymethyltransferase: panB (CCC13826_0378).
Step 3: 2-Dehydropantoate <=> (R)-Pantoate. Reaction R02472. No gene is listed for this step.
Step 4: New starting compound: L-Aspartate => beta-Alanine. L-Aspartate <=> beta-Alanine + CO2 (R00489, EC 4.1.1.11). Catalysed by aspartate 1-decarboxylase: panD (CCC13826_1739).
Step 5: (R)-Pantoate + beta-Alanine => Pantothenate. ATP + (R)-Pantoate + beta-Alanine <=> AMP + Diphosphate + Pantothenate (R02473, EC 6.3.2.1). Catalysed by pantoate--beta-alanine ligase: panC (CCC13826_0583).

Further reactions
- 3-Aminopropanal => beta-Alanine. 3-Aminopropanal + NAD+ + H2O <=> beta-Alanine + NADH + H+ (R00904, EC 1.2.1.3). Catalysed by aldehyde dehydrogenase (NAD+): aldB (CCC13826_1326).
- CoA + Apo-[acyl-carrier protein] => Acyl-carrier protein + Adenosine 3',5'-bisphosphate. CoA + Apo-[acyl-carrier protein] <=> Adenosine 3',5'-bisphosphate + Acyl-carrier protein (R01625, EC 2.7.8.7, 2.7.8.-). Catalysed by holo-[acyl-carrier protein] synthase: acpS (CCC13826_1319); 4'-phosphopantetheinyl transferase: CCC13826_2164.
- Pyruvate => (S)-2-Acetolactate. (S)-2-Acetolactate + CO2 <=> 2 Pyruvate (R00226, EC 2.2.1.6). Catalysed by acetolactate synthase I/II/III large subunit: ilvI (CCC13826_0140); acetolactate synthase I/III small subunit: ilvH (CCC13826_0139).
- (S)-2-Acetolactate => (R)-2,3-Dihydroxy-3-methylbutanoate. (R)-2,3-Dihydroxy-3-methylbutanoate + NADP+ <=> (S)-2-Acetolactate + NADPH + H+ (R04439, EC 1.1.1.86). Catalysed by ketol-acid reductoisomerase: ilvC (CCC13826_2003).
- (R)-2,3-Dihydroxy-3-methylbutanoate => 3-Methyl-2-oxobutanoic acid. (R)-2,3-Dihydroxy-3-methylbutanoate <=> 3-Methyl-2-oxobutanoic acid + H2O (R04441, EC 4.2.1.9). Catalysed by dihydroxy-acid dehydratase: ilvD (CCC13826_0012).
- 3-Ureidopropionate => beta-Alanine. 3-Ureidopropionate + H2O <=> beta-Alanine + CO2 + Ammonia (R00905, EC 3.5.1.6). Catalysed by beta-ureidopropionase / N-carbamoyl-L-amino-acid hydrolase: CCC13826_0796.
- Pantetheine => Pantetheine 4'-phosphate. ATP + Pantetheine <=> ADP + Pantetheine 4'-phosphate (R02971, EC 2.7.1.33). Catalysed by type III pantothenate kinase: coaX.
- N-((R)-Pantothenoyl)-L-cysteine => (R)-4'-Phosphopantothenoyl-L-cysteine. ATP + N-((R)-Pantothenoyl)-L-cysteine <=> ADP + (R)-4'-Phosphopantothenoyl-L-cysteine (R04391, EC 2.7.1.33). Catalysed by type III pantothenate kinase: coaX.

Name of this pathway: Pantothenate and CoA biosynthesis - Campylobacter concisus 13826
KEGG pathway cco00770
Class: Metabolism > Metabolism of cofactors and vitamins

Modules complete in this genome
- Valine/isoleucine biosynthesis, pyruvate => valine / 2-oxobutanoate => isoleucine (M00019)
- Coenzyme A biosynthesis, pantothenate => CoA (M00120)
